Tyrosine metabolism in Promicromonospora sukumoe 327MFSha3 1
Subsystem of EMBL GEMs Promicromonospora sukumoe 327MFSha3 1, a genome-scale metabolic model of Promicromonospora sukumoe 327MFSha3 1. It holds 3 reactions and 3 genes.
The model file names no subsystems; reactions are grouped by the subsystem or pathway that their identifiers have in BiGG, VMH, KEGG or MetaCyc, so a group may be only a fragment of its pathway.

- 5-Carboxymethyl-2-hydroxymuconate -> 5-Carboxy-2-oxohept-3-enedioate in the cytosol. 5 carboxymethyl 2 hydroxymuconate delta isomerase (EC 5.3.3.10), no gene assigned.
- 2-Hydroxyhepta-2-4-dienedioate <-> 2-Oxohept-3-ene-1,7-dioate in the cytosol. 2-hydroxyhepta-2,4-diene-1,7-dioate isomerase, encoded by WP_020013697.1.
- H2O + 2-Oxohept-3-ene-1,7-dioate -> 2,4-Dihydroxyhept-2-enedioate in the cytosol. 2-oxo-hept-3-ene-1,7-dioate hydratase (EC 4.2.1.-), encoded by WP_020013052.1 or WP_020015468.1.

Genes: WP_020013697.1, WP_020013052.1, WP_020015468.1